Carbohydrate metabolism > nucleotide sugar biosynthesis > nucleotide rhamnose biosynthesis > dTDP-rhamnose synthase (NRS-ER)
Vaccinium macrocarpon, MapMan bin assignment (PLAZA 5.0)

Identifier: 3.13.6.2
Parent bin: Carbohydrate metabolism > nucleotide sugar biosynthesis > nucleotide rhamnose biosynthesis

Genes assigned to this bin (1):
- vmacro14010
